A KEGG organism pathway
Organism: Paraclostridium bifermentans (Prokaryotes > Bacteria > Clostridia > Paraclostridium)
Projected from a reference pathway through KEGG orthologs, so not all of it need apply to this organism.
Only part of this genome's gene assignments is listed here.

[Reaction sequence 1 (genes listed for only part of it)]
(1) CO2 + D-Ribulose 1,5-bisphosphate => 3-Phospho-D-glycerate. Reaction R00024.
(2) 3-Phospho-D-glycerate => 3-Phospho-D-glyceroyl phosphate. ATP + 3-Phospho-D-glycerate <=> ADP + 3-Phospho-D-glyceroyl phosphate (R01512, EC 2.7.2.3). Catalysed by phosphoglycerate kinase: KXZ80_01850.
(3) 3-Phospho-D-glyceroyl phosphate => D-Glyceraldehyde 3-phosphate. D-Glyceraldehyde 3-phosphate + Orthophosphate + NAD+ <=> 3-Phospho-D-glyceroyl phosphate + NADH + H+ (R01061, EC 1.2.1.12). Catalysed by glyceraldehyde 3-phosphate dehydrogenase (phosphorylating): gap (KXZ80_01845), gap (KXZ80_05815).
(4) D-Glyceraldehyde 3-phosphate <=> Glycerone phosphate (R01015, EC 5.3.1.1). Catalysed by triosephosphate isomerase (TIM): tpiA (KXZ80_01855).
(5) D-Glyceraldehyde 3-phosphate + Glycerone phosphate => D-Fructose 1,6-bisphosphate. D-Fructose 1,6-bisphosphate <=> Glycerone phosphate + D-Glyceraldehyde 3-phosphate (R01068, EC 4.1.2.13). Catalysed by fructose-bisphosphate aldolase, class II: fba (KXZ80_14205).
(6) D-Fructose 1,6-bisphosphate => D-Fructose 6-phosphate. D-Fructose 1,6-bisphosphate + H2O <=> D-Fructose 6-phosphate + Orthophosphate (R00762, EC 3.1.3.11). Catalysed by fructose-1,6-bisphosphatase II: glpX (KXZ80_01125); fructose-1,6-bisphosphatase III: KXZ80_06250.
(7) D-Fructose 6-phosphate + D-Glyceraldehyde 3-phosphate <=> D-Erythrose 4-phosphate + D-Xylulose 5-phosphate (R01067, EC 2.2.1.1). Catalysed by transketolase: KXZ80_01260, KXZ80_01265.
(8) D-Erythrose 4-phosphate + Glycerone phosphate => Sedoheptulose 1,7-bisphosphate. Sedoheptulose 1,7-bisphosphate <=> Glycerone phosphate + D-Erythrose 4-phosphate (R01829, EC 4.1.2.13). Catalysed by fructose-bisphosphate aldolase, class II: fba.
(9) From the product of step 7: D-Erythrose 4-phosphate + D-Fructose 6-phosphate => Sedoheptulose 7-phosphate + D-Glyceraldehyde 3-phosphate. Sedoheptulose 7-phosphate + D-Glyceraldehyde 3-phosphate <=> D-Erythrose 4-phosphate + D-Fructose 6-phosphate (R08575, EC 2.2.1.2). Catalysed by transaldolase: fsa (KXZ80_01120), fsa (KXZ80_08485), fsa (KXZ80_09775).
(10) From the product of step 8: Sedoheptulose 1,7-bisphosphate => Sedoheptulose 7-phosphate. Reaction R01845.
(11) Sedoheptulose 7-phosphate + D-Glyceraldehyde 3-phosphate <=> D-Ribose 5-phosphate + D-Xylulose 5-phosphate (R01641, EC 2.2.1.1). Catalysed by transketolase: KXZ80_01260, KXZ80_01265.
(12) D-Ribose 5-phosphate <=> D-Ribulose 5-phosphate (R01056, EC 5.3.1.6). Catalysed by ribose 5-phosphate isomerase B: rpiB (KXZ80_01170).
(13) From the product of step 11: D-Xylulose 5-phosphate => D-Ribulose 5-phosphate. D-Ribulose 5-phosphate <=> D-Xylulose 5-phosphate (R01529, EC 5.1.3.1). Catalysed by ribulose-phosphate 3-epimerase: rpe (KXZ80_12840).
(14) D-Ribulose 5-phosphate => D-Ribulose 1,5-bisphosphate. Reaction R01523.

[Further reactions]
Pyruvate => Phosphoenolpyruvate. ATP + Pyruvate + Orthophosphate <=> AMP + Phosphoenolpyruvate + Diphosphate (R00206, EC 2.7.9.1). Catalysed by pyruvate, orthophosphate dikinase: ppdK (KXZ80_03705).
Oxaloacetate => Phosphoenolpyruvate. ATP + Oxaloacetate <=> ADP + Phosphoenolpyruvate + CO2 (R00341, EC 4.1.1.49). Catalysed by phosphoenolpyruvate carboxykinase (ATP): KXZ80_04970.

This pathway is Carbon fixation in photosynthetic organisms - Paraclostridium bifermentans.
KEGG pathway pbif00710
Class: Metabolism > Energy metabolism
